Protoheme biosynthesis in Streptomyces kanasensis

Class: Porphyrin-containing compound metabolism. Proteins placed by automatic annotation (unreviewed entries).

Member: coproporphyrinogen III oxidase (coproporphyrin-forming) (EC 1.3.3.15). Genes: ATE80_14135 (A0A100Y5Q9)
  coproporphyrinogen III + 3 O2 = coproporphyrin III + 3 H2O2 [RHEA:43436]
Member: coproporphyrin ferrochelatase (EC 4.99.1.9). Genes: cpfC (ATE80_21155, A0A117IV20)
  Fe-coproporphyrin III + 2 H(+) = coproporphyrin III + Fe(2+) [RHEA:49572]
